Organism: Lotus japonicus
Source: MapMan bin assignment (MapMan store resource 543)

Genes assigned to this bin (2):
- lotjagi2g1v0451200
- lotjagi5g1v0075400

MapMan bin: Protein modification > glycosylation > N-linked glycosylation > dolichol-phosphate biosynthesis > cis-prenyltransferase (LEW1)
Identifier: 18.1.1.1.3
Parent bin: Protein modification > glycosylation > N-linked glycosylation > dolichol-phosphate biosynthesis
